Nitrate reduction (assimilation) in Frankia canadensis

Class: Nitrogen metabolism. Proteins placed by automatic annotation (unreviewed entries).

Member: assimilatory sulfite reductase (ferredoxin) (EC 1.8.7.1). Genes: nirB (FRACA_1000006, A0A2I2KIL6)
  hydrogen sulfide + 6 oxidized [2Fe-2S]-[ferredoxin] + 3 H2O = sulfite + 6 reduced [2Fe-2S]-[ferredoxin] + 7 H(+) [RHEA:23132]
